# Glutathione metabolism - Geobacillus kaustophilus
KEGG pathway gka00480
Organism: Geobacillus kaustophilus (Prokaryotes > Bacteria > Bacilli > Geobacillus)
Projected from a reference pathway through KEGG orthologs, so not all of it need apply to this organism.
Class: Metabolism > Metabolism of other amino acids

[Reactions]
- 5-Oxoproline => L-Glutamate. ATP + 5-Oxoproline + 2 H2O <=> ADP + Orthophosphate + L-Glutamate (R00251, EC 3.5.2.9). Catalysed by 5-oxoprolinase (ATP-hydrolysing) subunit A: GK1502.
- Glutathione => Glutathione disulfide. Hydrogen peroxide + 2 Glutathione <=> Glutathione disulfide + 2 H2O (R00274, EC 1.11.1.9). Catalysed by glutathione peroxidase: GK1785.
- Glutathione => Cys-Gly + L-Glutamate. Glutathione + H2O <=> Cys-Gly + L-Glutamate (R00494, EC 3.4.19.13). Catalysed by gamma-glutamyltranspeptidase / glutathione hydrolase: GK3338.
- Cys-Gly => Glycine + L-Cysteine. Cys-Gly + H2O <=> L-Cysteine + Glycine (R00899, EC 3.4.11.1). Catalysed by leucyl aminopeptidase: GK2947.
- Glutathione + L-Amino acid => (5-L-Glutamyl)-L-amino acid + Cys-Gly. Glutathione + L-Amino acid <=> Cys-Gly + (5-L-Glutamyl)-L-amino acid (R01262, EC 2.3.2.2). Catalysed by gamma-glutamyltranspeptidase / glutathione hydrolase: GK3338.
- R-S-Glutathione => R-S-Cysteinylglycine + L-Glutamate. R-S-Glutathione + H2O <=> R-S-Cysteinylglycine + L-Glutamate (R03916, EC 2.3.2.2). Catalysed by gamma-glutamyltranspeptidase / glutathione hydrolase: GK3338.
- R-S-Cysteinylglycine => S-Substituted L-cysteine + Glycine. R-S-Cysteinylglycine + H2O <=> S-Substituted L-cysteine + Glycine (R04951, EC 3.4.11.1). Catalysed by leucyl aminopeptidase: GK2947.
- NADP+ => NADPH. Isocitrate + NADP+ <=> 2-Oxoglutarate + CO2 + NADPH + H+ (R00267, EC 1.1.1.42). Catalysed by isocitrate dehydrogenase: GK2735.
- NADP+ => NADPH. 6-Phospho-D-gluconate + NADP+ <=> D-Ribulose 5-phosphate + CO2 + NADPH + H+ (R01528, EC 1.1.1.44). Catalysed by 6-phosphogluconate dehydrogenase: GK2344.
- NADP+ => NADPH. beta-D-Glucose 6-phosphate + NADP+ <=> D-Glucono-1,5-lactone 6-phosphate + NADPH + H+ (R02736, EC 1.1.1.363, 1.1.1.49). Catalysed by glucose-6-phosphate 1-dehydrogenase: GK2334.
- Putrescine => Spermidine. S-Adenosylmethioninamine + Putrescine <=> 5'-Methylthioadenosine + Spermidine (R01920, EC 2.5.1.16). Catalysed by spermidine synthase: GK1740, GK3405.
- Cadaverine => Aminopropylcadaverine. S-Adenosylmethioninamine + Cadaverine <=> 5'-Methylthioadenosine + Aminopropylcadaverine (R08359, EC 2.5.1.16). Catalysed by spermidine synthase: GK1740, GK3405.

[Compounds on the reference map, across all species]
NADPH; NADP+; Acetyl-CoA; L-Glutamate; Glycine; Glutathione; Ascorbate; L-Ornithine; L-Cysteine; Glutathione disulfide; Putrescine; L-Amino acid; Spermidine; gamma-L-Glutamyl-L-cysteine; Spermine; RX; Cys-Gly; Cadaverine; 5-Oxoproline; Trypanothione; R-S-Glutathione; Trypanothione disulfide; Bis-gamma-glutamylcystine; (5-L-Glutamyl)-L-amino acid; Dehydroascorbate; S-Substituted L-cysteine; S-Substituted N-acetyl-L-cysteine; R-S-Cysteinylglycine; Glutathionylspermidine; Glutathionylspermine; Bis(glutathionyl)spermine; Bis(glutathionyl)spermine disulfide; Aminopropylcadaverine; Glutathionylaminopropylcadaverine; Homotrypanothione; Homotrypanothione disulfide; Tryparedoxin; Tryparedoxin disulfide

[Related pathways]
- Arginine biosynthesis; Alanine, aspartate and glutamate metabolism; Cysteine and methionine metabolism; Taurine and hypotaurine metabolism; Cyanoamino acid metabolism
